EMBL GEMs Streptomyces oceani SCSIO 02100: Transport, extracellular
Organism: Streptomyces oceani SCSIO 02100
35 reactions and 34 genes.
The model file names no subsystems; reactions are grouped by the subsystem or pathway that their identifiers have in BiGG, VMH, KEGG or MetaCyc, so a group may be only a fragment of its pathway.

1. 4 aminobutyrate reversible transport in via proton symport
   4-Aminobutanoate [extracellular space] + H+ [extracellular space] <-> 4-Aminobutanoate [cytosol] + H+ [cytosol]
   Genes: WP_070197151.1

2. Acetoacetate transport via proton symport
   Acetoacetate [extracellular space] + H+ [extracellular space] <-> Acetoacetate [cytosol] + H+ [cytosol]
   Genes: WP_070195536.1

3. Acetaldehyde reversible transport
   Acetaldehyde [extracellular space] <-> Acetaldehyde [cytosol]
   Genes: none (spontaneous)

4. Alanine-Sodium symporter
   L-Alanine [extracellular space] + Sodium [extracellular space] -> L-Alanine [cytosol] + Sodium [cytosol]
   Genes: WP_070197256.1

5. D arabinose reversible transport
   D Arabinose [extracellular space] <-> D Arabinose [cytosol]

6. L arganine reversible transport via proton symport
   L-Arginine [extracellular space] + H+ [extracellular space] -> L-Arginine [cytosol] + H+ [cytosol]
   Genes: WP_070197552.1

7. ARGtiDF
   L-Arginine [extracellular space] <-> L-Arginine [cytosol]
   Genes: WP_070197978.1

8. Butyrate transport via proton symport, reversible
   Butyrate (n-C4:0) [extracellular space] + H+ [extracellular space] <-> Butyrate (n-C4:0) [cytosol] + H+ [cytosol]
   Genes: WP_070195536.1

9. Benzoate transport (diffusion)
   Benzoate [extracellular space] <-> Benzoate [cytosol]
   Genes: none (spontaneous)

10. CO2 transporter via diffusion
   CO2 [extracellular space] <-> CO2 [cytosol]
   Genes: none (spontaneous)

11. D lactate transport via proton symport
   H+ [extracellular space] + D-Lactate [extracellular space] <-> H+ [cytosol] + D-Lactate [cytosol]

12. Deoxyribose transport via ABC system
   ATP [cytosol] + H2O [cytosol] + Deoxyribose [extracellular space] -> ADP [cytosol] + H+ [cytosol] + Phosphate [cytosol] + Deoxyribose [cytosol]

13. Ethanolamine transport via diffusion  extracellular
   Ethanolamine [extracellular space] <-> Ethanolamine [cytosol]

14. L-fucose transport via proton symport
   L-Fucose [extracellular space] + H+ [extracellular space] <-> L-Fucose [cytosol] + H+ [cytosol]

15. D-glucose transport in via proton symport
   D-Glucose [extracellular space] + H+ [extracellular space] -> D-Glucose [cytosol] + H+ [cytosol]
   Genes: WP_070197207.1

16. Glyceraldehyde facilitated diffusion
   D-Glyceraldehyde [extracellular space] <-> D-Glyceraldehyde [cytosol]
   Genes: WP_070194962.1 or WP_070196629.1

17. Glycerol transport via channel
   Glycerol [cytosol] <-> Glycerol [extracellular space]
   Genes: WP_070194962.1 or WP_070196629.1

18. Guanine reversible transport via proton symport
   Guanine [extracellular space] + H+ [extracellular space] -> Guanine [cytosol] + H+ [cytosol]
   Genes: WP_070195997.1 or WP_070196056.1

19. H2O transport via diffusion
   H2O [extracellular space] <-> H2O [cytosol]
   Genes: WP_079166751.1 (can also be spontaneous)

20. H2St
   Hydrogen sulfide [extracellular space] <-> Hydrogen sulfide [cytosol]
   Genes: none (spontaneous)

21. Hypoxanthine reversible transport via proton symport
   H+ [extracellular space] + Hypoxanthine [extracellular space] -> H+ [cytosol] + Hypoxanthine [cytosol]
   Genes: WP_070195997.1 or WP_070196056.1

22. L-idonate transport via proton symport, reversible, EC 3.6.3
   H+ [extracellular space] + L-Idonate [extracellular space] <-> H+ [cytosol] + L-Idonate [cytosol]
   Genes: WP_070196460.1

23. Potassium reversible transport  via proton symport
   H+ [extracellular space] + Potassium [extracellular space] -> H+ [cytosol] + Potassium [cytosol]
   Genes: WP_070198332.1 or WP_070198696.1 or (WP_070198696.1 and WP_079166905.1)

24. LYStiDF
   L-Lysine [extracellular space] <-> L-Lysine [cytosol]
   Genes: WP_070197978.1

25. Maltotetraose transport via ABC system, EC 3.6.3
   ATP [cytosol] + H2O [cytosol] + Maltotetraose [extracellular space] -> ADP [cytosol] + H+ [cytosol] + Maltotetraose [cytosol] + Phosphate [cytosol]
   Genes: WP_070197410.1 and WP_070197411.1 and WP_079166116.1

26. Sodium proton antiporter  HNA is 11
   Sodium [cytosol] + H+ [extracellular space] -> H+ [cytosol] + Sodium [extracellular space]
   Genes: WP_070198187.1 or WP_070198188.1 or WP_070198189.1 or WP_070198191.1 or WP_070198313.1 or WP_070198590.1 or WP_079166605.1 or WP_079166794.1

27. Ammonia reversible transport
   Ammonium [extracellular space] <-> Ammonium [cytosol]
   Genes: WP_070198996.1 (can also be spontaneous)

28. NO transport (diffusion)
   Nitric oxide [extracellular space] <-> Nitric oxide [cytosol]

29. O2 transport  diffusion
   O2 [extracellular space] <-> O2 [cytosol]
   Genes: none (spontaneous)

30. Ornithine transport via diffusion
   Ornithine [extracellular space] <-> Ornithine [cytosol]
   Genes: WP_070197978.1

31. Pantothenate reversible transport via proton symport
   H+ [extracellular space] + (R)-Pantothenate [extracellular space] <-> H+ [cytosol] + (R)-Pantothenate [cytosol]
   Genes: WP_070197698.1

32. L proline reversible transport via proton symport
   H+ [extracellular space] + L-Proline [extracellular space] <-> H+ [cytosol] + L-Proline [cytosol]
   Genes: WP_070194654.1 or WP_070196132.1 or WP_070197246.1

33. Spermidine transport out via proton antiport
   Spermidine [cytosol] + H+ [extracellular space] -> H+ [cytosol] + Spermidine [extracellular space]
   Genes: WP_070196198.1

34. Succinate transport via proton symport
   H+ [extracellular space] + Succinate [extracellular space] <-> H+ [cytosol] + Succinate [cytosol]
   Genes: WP_070194732.1 or WP_079166520.1

35. Urea transport via facilitate diffusion
   Urea [extracellular space] <-> Urea [cytosol]
   Genes: WP_070194962.1 or WP_070196629.1